# Odad4
Organism: Rattus norvegicus (translated from human by orthology)
Identifier: A0A0G2KAE9

Regulation collected from pathway and interaction resources:
Mbd1 activates Odad4 [SIGNOR; PMID 33347437]
Foxp3 regulates transcription of Odad4 [HTRIdb; PMID 20554955]